cis-vaccenate biosynthesis

Organism: Arabidopsis halleri
Source: AhalleriCyc enzyme list, placed on PMN pathways by enzyme name (computationally predicted pathway/genome database)

Identifier: PWY-5973
Synonyms: cis vaccenic acid acid biosynthesis
Pathway class: Unsaturated Fatty Acid Biosynthesis
Linked pathways: a palmitoleoyl-[acp] -> palmitoleate biosynthesis I (from (5Z)-dodec-5-enoate); a cis-vaccenoyl-[acp] -> CDP-diacylglycerol biosynthesis II
Evidence in the reference record: experimental

Summary (from the reference record of this pathway):
The only unsaturated fatty acids found in Escherichia coli, palmitoleate and cis-vaccenate, comprise about one-half the fatty acid content of the organism. The proportion of unsaturated fatty acids is known to increase in Escherichia coli with lower growth temperature, a phenomenon found in most organisms that provides a mechanism for adjusting the lipid phase transition of the membrane phospholipids to differing temperatures. β-ketoacyl-ACP synthase II is the only enzyme that can catalyze the conversion of palmitoleate to cis-vaccenate, and is believed to play a major role in the thermal regulation of fatty acid composition of the membrane phospholipids of Escherichia coli [PMID 6988423]. β-ketoacyl-ACP synthase II is one of three β-ketoacyl-ACP synthases (KAS) in Escherichia coli: β-ketoacyl-ACP synthase I, β-ketoacyl-ACP synthase II and β-ketoacyl-ACP synthase III, encoded by fabB, fabF and fabH, respectively. It has been shown that β-ketoacyl-ACP synthase II is more active at low temperatures (relative to the overall rate of fatty acid synthesis) than at high temperatures [PMID 7002930]. This relative increase results in the production of cis-vaccenate rather than palmitoleate. Furthermore, because the former (but not the later) can be incorporated into both positions of sn-glycerol 3-phosphate, the synthesis of diunsaturated phospholipids occurs and the thermotrophic phase transition of the membrane phospholipids is lowered [PMID 6988423]. Some plant species such as Asclepias syriaca and Dolichandra unguis-cati (Doxantha unguis-cati L.) produce relatively high levels of palmitoleate and cis-vaccenate in their seed oils. The plastidal synthesis of cis-vaccenate from palmitoleate via KASII is thought to be similar to that of the Escherichia coli pathway (in [PMID 20943853]). KAS II enzymes (EC 2.3.1.179) have been characterized in Brassica napus [PMID 11442062] and Spinacia oleracea [PMID 6756317], and a NADH-dependent enoyl-ACP reductase (EC 1.3.1.9) has been characterized in these and several other plant species [PMID 6756317, 1912503, 7075600, 7125663].

Steps:
1. a palmitoleoyl-[acp] + a malonyl-[acp] + H+ => an (11Z)-3-oxooctadec-11-enoyl-[acp] + CO2 + a soluble [acyl-carrier protein] (EC 2.3.1.179; 2.3.1.179-RXN)
   enzyme: 3-oxo-cis-vaccenoyl-[acp] synthase, encoded by Ah2G26450, Ah1G22280
2. an (11Z)-3-oxooctadec-11-enoyl-[acp] + NADPH + H+ => a (3R,11Z)-3-hydroxyoctadec-11-enoyl-[acp] + NADP+ (EC 1.1.1.100; RXN-9556)
   no enzyme is linked to this step in the database
3. a (3R,11Z)-3-hydroxyoctadec-11-enoyl-[acp] => a (2E,11Z)-octadeca-2,11-dienoyl-[acp] + H2O (EC 4.2.1.59; RXN-9557)
   no enzyme is linked to this step in the database
4. a (2E,11Z)-octadeca-2,11-dienoyl-[acp] + NADH + H+ => a cis-vaccenoyl-[acp] + NAD+ (EC 1.3.1.9; RXN-9558)
   no enzyme is linked to this step in the database
5. a cis-vaccenoyl-[acp] + H2O => cis-vaccenate + a soluble [acyl-carrier protein] + H+ (EC 3.1.2.14; RXN-9555; location: periplasm (sensu Gram-negative Bacteria), cytosol)
   no enzyme is linked to this step in the database

Genes (2): Ah2G26450, Ah1G22280
